A KEGG organism pathway
Organism: Brucella ovis (Prokaryotes > Bacteria > Alphaproteobacteria > Brucella)
The steps and any description are KEGG's general ones. This genome's genes are matched to them by orthology.

Reactions:
  Chloroacetaldehyde => Chloroacetic acid. Chloroacetaldehyde + NAD+ + H2O <=> Chloroacetic acid + NADH + H+ (R05286, EC 1.2.1.3). Catalysed by aldehyde dehydrogenase (NAD+): BOV_A0956, BOV_A0631.
  Chloroacetic acid => Glycolate. Chloroacetic acid + H2O <=> Glycolate + Hydrochloric acid (R05287, EC 3.8.1.2). Catalysed by 2-haloacid dehalogenase: dehII (BOV_0566), BOV_0496.
  trans-3-Chloro-2-propene-1-ol => trans-3-Chloroallyl aldehyde. trans-3-Chloro-2-propene-1-ol + NAD+ <=> trans-3-Chloroallyl aldehyde + NADH + H+ (R05233, EC 1.1.1.1). Catalysed by alcohol dehydrogenase: BOV_A0687, BOV_0844; alcohol dehydrogenase, propanol-preferring: BOV_0195, BOV_1026.
  trans-3-Chloroallyl aldehyde => trans-3-Chloroacrylic acid. trans-3-Chloroallyl aldehyde + H2O <=> trans-3-Chloroacrylic acid + 2 H+ (R05237, EC 1.2.1.3). Catalysed by aldehyde dehydrogenase (NAD+): BOV_A0956, BOV_A0631.
  cis-3-Chloro-2-propene-1-ol => cis-3-Chloroallyl aldehyde. cis-3-Chloro-2-propene-1-ol + NAD+ <=> cis-3-Chloroallyl aldehyde + NADH + H+ (R05234, EC 1.1.1.1). Catalysed by alcohol dehydrogenase: BOV_A0687, BOV_0844; alcohol dehydrogenase, propanol-preferring: BOV_0195, BOV_1026.
  cis-3-Chloroallyl aldehyde => cis-3-Chloroacrylic acid. cis-3-Chloroallyl aldehyde + H2O <=> cis-3-Chloroacrylic acid + 2 H+ (R05238, EC 1.2.1.3). Catalysed by aldehyde dehydrogenase (NAD+): BOV_A0956, BOV_A0631.

This pathway is Chloroalkane and chloroalkene degradation - Brucella ovis.
KEGG pathway bov00625
Class: Metabolism > Xenobiotics biodegradation and metabolism
